Pathway: Terpenoid backbone biosynthesis - Frankia casuarinae
KEGG pathway fra00900
Organism: Frankia casuarinae (Prokaryotes > Bacteria > Actinomycetota > Frankia)
Projected from a reference pathway through KEGG orthologs, so not all of it need apply to this organism.
Class: Metabolism > Metabolism of terpenoids and polyketides

Terpenoids, also known as isoprenoids, are a large class of natural products consisting of isoprene (C5) units. There are two biosynthetic pathways, the mevalonate pathway and the non-mevalonate pathway or the MEP/DOXP pathway, for the terpenoid building blocks: isopentenyl diphosphate (IPP) and dimethylallyl diphosphate (DMAPP). The action of prenyltransferases then generates higher-order building blocks: geranyl diphosphate (GPP), farsenyl diphosphate (FPP), and geranylgeranyl diphosphate (GGPP), which are the precursors of monoterpenoids (C10), sesquiterpenoids (C15), and diterpenoids (C20), respectively. Condensation of these building blocks gives rise to the precursors of sterols (C30) and carotenoids (C40). The MEP/DOXP pathway is absent in higher animals and fungi, but in green plants the MEP/DOXP and mevalonate pathways co-exist in separate cellular compartments. The MEP/DOXP pathway, operating in the plastids, is responsible for the formation of essential oil monoterpenes and linalyl acetate, some sesquiterpenes, diterpenes, and carotenoids and phytol. The mevalonate pathway, operating in the cytosol, gives rise to triterpenes, sterols, and most sesquiterpenes.

C5 isoprenoid biosynthesis, non-mevalonate pathway (module M00096, complete in this genome)
1. D-Glyceraldehyde 3-phosphate + Pyruvate <=> 1-Deoxy-D-xylulose 5-phosphate. Pyruvate + D-Glyceraldehyde 3-phosphate <=> 1-Deoxy-D-xylulose 5-phosphate + CO2 (R05636, EC 2.2.1.7). Catalysed by 1-deoxy-D-xylulose-5-phosphate synthase: Francci3_1326.
2. 1-Deoxy-D-xylulose 5-phosphate => 2-C-Methyl-D-erythritol 4-phosphate. 2-C-Methyl-D-erythritol 4-phosphate + NADP+ <=> 1-Deoxy-D-xylulose 5-phosphate + NADPH + H+ (R05688, EC 1.1.1.267). Catalysed by 1-deoxy-D-xylulose-5-phosphate reductoisomerase: Francci3_3575.
3. 2-C-Methyl-D-erythritol 4-phosphate => 4-(Cytidine 5'-diphospho)-2-C-methyl-D-erythritol. 2-C-Methyl-D-erythritol 4-phosphate + CTP <=> 4-(Cytidine 5'-diphospho)-2-C-methyl-D-erythritol + Diphosphate (R05633, EC 2.7.7.60). Catalysed by 2-C-methyl-D-erythritol 4-phosphate cytidylyltransferase: Francci3_4254, Francci3_3932.
4. 4-(Cytidine 5'-diphospho)-2-C-methyl-D-erythritol => 2-Phospho-4-(cytidine 5'-diphospho)-2-C-methyl-D-erythritol. 4-(Cytidine 5'-diphospho)-2-C-methyl-D-erythritol + ATP <=> 2-Phospho-4-(cytidine 5'-diphospho)-2-C-methyl-D-erythritol + ADP (R05634, EC 2.7.1.148). Catalysed by 4-diphosphocytidyl-2-C-methyl-D-erythritol kinase: Francci3_3958.
5. 2-Phospho-4-(cytidine 5'-diphospho)-2-C-methyl-D-erythritol => 2-C-Methyl-D-erythritol 2,4-cyclodiphosphate. 2-Phospho-4-(cytidine 5'-diphospho)-2-C-methyl-D-erythritol <=> 2-C-Methyl-D-erythritol 2,4-cyclodiphosphate + CMP (R05637, EC 4.6.1.12). Catalysed by 2-C-methyl-D-erythritol 2,4-cyclodiphosphate synthase: Francci3_4253.
6. 2-C-Methyl-D-erythritol 2,4-cyclodiphosphate => 1-Hydroxy-2-methyl-2-butenyl 4-diphosphate. 2-C-Methyl-D-erythritol 2,4-cyclodiphosphate + 2 Reduced ferredoxin <=> 1-Hydroxy-2-methyl-2-butenyl 4-diphosphate + H2O + 2 Oxidized ferredoxin (R08689, EC 1.17.7.1). Catalysed by (E)-4-hydroxy-3-methylbut-2-enyl-diphosphate synthase: Francci3_3573. Alternatively: 1-Hydroxy-2-methyl-2-butenyl 4-diphosphate + H2O + Oxidized flavodoxin <=> 2-C-Methyl-D-erythritol 2,4-cyclodiphosphate + Reduced flavodoxin (R10859, EC 1.17.7.3). Catalysed by (E)-4-hydroxy-3-methylbut-2-enyl-diphosphate synthase: Francci3_3573.
7. 1-Hydroxy-2-methyl-2-butenyl 4-diphosphate => Isopentenyl diphosphate. 1-Hydroxy-2-methyl-2-butenyl 4-diphosphate + 2 Reduced ferredoxin + 2 H+ <=> Isopentenyl diphosphate + 2 Oxidized ferredoxin + H2O (R05884, EC 1.17.7.4). Catalysed by 4-hydroxy-3-methylbut-2-en-1-yl diphosphate reductase: Francci3_3881, Francci3_0824.
8. Isopentenyl diphosphate <=> Dimethylallyl diphosphate (R01123, EC 5.3.3.2). Catalysed by isopentenyl-diphosphate Delta-isomerase: Francci3_4188.

C10-C20 isoprenoid biosynthesis, bacteria (module M00364, complete in this genome)
1. Dimethylallyl diphosphate + Isopentenyl diphosphate => Geranyl diphosphate. Dimethylallyl diphosphate + Isopentenyl diphosphate <=> Diphosphate + Geranyl diphosphate (R01658, EC 2.5.1.1). Catalysed by geranylgeranyl diphosphate synthase, type I: Francci3_0822, Francci3_1388.
2. Geranyl diphosphate + Isopentenyl diphosphate => trans,trans-Farnesyl diphosphate. Geranyl diphosphate + Isopentenyl diphosphate <=> Diphosphate + trans,trans-Farnesyl diphosphate (R02003, EC 2.5.1.10). Catalysed by geranylgeranyl diphosphate synthase, type I: Francci3_0822, Francci3_1388.
3. trans,trans-Farnesyl diphosphate + Isopentenyl diphosphate => Geranylgeranyl diphosphate. trans,trans-Farnesyl diphosphate + Isopentenyl diphosphate <=> Diphosphate + Geranylgeranyl diphosphate (R02061, EC 2.5.1.29). Catalysed by geranylgeranyl diphosphate synthase, type I: Francci3_0822, Francci3_1388.

Further reactions
  Acetyl-CoA <=> Acetoacetyl-CoA. 2 Acetyl-CoA <=> CoA + Acetoacetyl-CoA (R00238, EC 2.3.1.9). Catalysed by acetyl-CoA C-acetyltransferase: Francci3_4451, Francci3_3687, Francci3_2244, Francci3_2502.
  trans-Anhydromevalonate 5-phosphate => Isopentenyl phosphate. trans-Anhydromevalonate 5-phosphate <=> Isopentenyl phosphate + CO2 (R12895, EC 4.1.1.126). Catalysed by flavin prenyltransferase: Francci3_0517.
  Geranyl diphosphate + Isopentenyl diphosphate => 2-cis,6-trans-Farnesyl diphosphate. Geranyl diphosphate + Isopentenyl diphosphate <=> 2-cis,6-trans-Farnesyl diphosphate + Diphosphate (R08528, EC 2.5.1.68). Catalysed by short-chain Z-isoprenyl diphosphate synthase: Francci3_2214.
  1-Hydroxy-2-methyl-2-butenyl 4-diphosphate => Dimethylallyl diphosphate. Dimethylallyl diphosphate + 2 Oxidized ferredoxin + H2O <=> 1-Hydroxy-2-methyl-2-butenyl 4-diphosphate + 2 Reduced ferredoxin + 2 H+ (R08210, EC 1.17.7.4). Catalysed by 4-hydroxy-3-methylbut-2-en-1-yl diphosphate reductase: Francci3_3881, Francci3_0824.
  trans,trans-Farnesyl diphosphate => di-trans,poly-cis-Undecaprenyl diphosphate. trans,trans-Farnesyl diphosphate + 8 Isopentenyl diphosphate <=> di-trans,poly-cis-Undecaprenyl diphosphate + 8 Diphosphate (R06447, EC 2.5.1.31). Catalysed by undecaprenyl diphosphate synthase: Francci3_1273.

Compounds on the reference map, across all species
Pyruvate; Acetyl-CoA; D-Glyceraldehyde 3-phosphate; Isopentenyl diphosphate; Dimethylallyl diphosphate; Acetoacetyl-CoA; Geranyl diphosphate; Geranylgeranyl diphosphate; (S)-3-Hydroxy-3-methylglutaryl-CoA; (R)-Mevalonate; trans,trans-Farnesyl diphosphate; (R)-5-Phosphomevalonate; (2E,6E)-Farnesol; (R)-5-Diphosphomevalonate; all-trans-Hexaprenyl diphosphate; cis-1,4-Polyisoprene; 2-trans,6-trans-Farnesal; all-trans-Nonaprenyl diphosphate; all-trans-Octaprenyl diphosphate; all-trans-Heptaprenyl diphosphate; Protein C-terminal S-farnesyl-L-cysteine; di-trans,poly-cis-Undecaprenyl diphosphate; Protein C-terminal S-farnesyl-L-cysteine methyl ester; Phytyl diphosphate; ditrans,polycis-Polyprenyl diphosphate; Polyprenol; 2-C-Methyl-D-erythritol 4-phosphate; 4-(Cytidine 5'-diphospho)-2-C-methyl-D-erythritol; 2-Phospho-4-(cytidine 5'-diphospho)-2-C-methyl-D-erythritol; 1-Deoxy-D-xylulose 5-phosphate; 2-C-Methyl-D-erythritol 2,4-cyclodiphosphate; 1-Hydroxy-2-methyl-2-butenyl 4-diphosphate; Isoprene; 2-cis,6-trans-Farnesyl diphosphate; all-trans-Decaprenyl diphosphate; trans,octacis-Decaprenyl diphosphate; Farnesylcysteine; 2-cis,6-cis-Farnesyl diphosphate; tritrans,heptacis-Undecaprenyl diphosphate; trans,polycis-Polyprenyl diphosphate; S-Farnesyl protein; trans,trans-Farnesyl phosphate; Isopentenyl phosphate; (R)-Mevalonate 3-phosphate; (R)-Mevalonate 3,5-bisphosphate; trans-Anhydromevalonate 5-phosphate

Modules complete in this genome
  C10-C20 isoprenoid biosynthesis, bacteria (M00364)
  C10-C20 isoprenoid biosynthesis, archaea (M00365)
  C5 isoprenoid biosynthesis, non-mevalonate pathway (M00096)

Related pathways
  Glycolysis / Gluconeogenesis; Ubiquinone and other terpenoid-quinone biosynthesis; Cysteine and methionine metabolism; Carotenoid biosynthesis; Sesquiterpenoid and triterpenoid biosynthesis
